Ribosome 50S subunit in Bacterioplanoides SCSIO 12839

Genome GCF_024397975.1 (Gammaproteobacteria); 33 of 33 orthologous groups present.

- RplA, Ribosomal protein L1 (COG0081): KFF03_RS00805 (WP_255858388.1, 231 aa)
- RplB, Ribosomal protein L2 (COG0090): KFF03_RS00870 (WP_255858398.1, 275 aa)
- RplC, Ribosomal protein L3 (COG0087): KFF03_RS00855 (WP_255858395.1, 210 aa)
- RplD, Ribosomal protein L4 (COG0088): KFF03_RS00860 (WP_255858396.1, 200 aa)
- RplE, Ribosomal protein L5 (COG0094): KFF03_RS00915 (WP_255858403.1, 179 aa)
- RplF, Ribosomal protein L6P/L9E (COG0097): KFF03_RS00930 (WP_255858406.1, 177 aa)
- RplI, Ribosomal protein L9 (COG0359): KFF03_RS02775 (WP_255858754.1, 148 aa)
- RplJ, Ribosomal protein L10 (COG0244): KFF03_RS00810 (WP_255858389.1, 164 aa)
- RplK, Ribosomal protein L11 (COG0080): KFF03_RS00800 (WP_255858387.1, 144 aa)
- RplL, Ribosomal protein L7/L12 (COG0222): KFF03_RS00815 (WP_255858390.1, 123 aa)
- RplM, Ribosomal protein L13 (COG0102): KFF03_RS02120 (WP_255858628.1, 143 aa)
- RplN, Ribosomal protein L14 (COG0093): KFF03_RS00905 (WP_068654997.1, 122 aa)
- RplO, Ribosomal protein L15 (COG0200): KFF03_RS00950 (WP_255858409.1, 144 aa)
- RplP, Ribosomal protein L16/L10AE (COG0197): KFF03_RS00890 (WP_068655001.1, 137 aa)
- RplQ, Ribosomal protein L17 (COG0203): KFF03_RS00985 (WP_068654971.1, 134 aa)
- RplR, Ribosomal protein L18 (COG0256): KFF03_RS00935 (WP_255858407.1, 116 aa)
- RplS, Ribosomal protein L19 (COG0335): KFF03_RS05550 (WP_255859533.1, 121 aa)
- RplT, Ribosomal protein L20 (COG0292): KFF03_RS06475 (WP_068435564.1, 117 aa)
- RplU, Ribosomal protein L21 (COG0261): KFF03_RS14740 (WP_068659635.1, 103 aa)
- RplV, Ribosomal protein L22 (COG0091): KFF03_RS00880 (WP_255858400.1, 110 aa)
- RplW, Ribosomal protein L23 (COG0089): KFF03_RS00865 (WP_255858397.1, 98 aa)
- RplX, Ribosomal protein L24 (COG0198): KFF03_RS00910 (WP_255858402.1, 104 aa)
- RplY, Ribosomal protein L25 (general stress protein Ctc) (COG1825): KFF03_RS04795 (WP_255859269.1, 211 aa)
- RpmA, Ribosomal protein L27 (COG0211): KFF03_RS14735 (WP_255857675.1, 85 aa)
- RpmB, Ribosomal protein L28 (COG0227): KFF03_RS02185 (WP_068658357.1, 78 aa)
- RpmC, Ribosomal protein L29 (COG0255): KFF03_RS00895 (WP_255858401.1, 63 aa)
- RpmD, Ribosomal protein L30/L7E (COG1841): KFF03_RS00945 (WP_068443059.1, 61 aa)
- RpmE, Ribosomal protein L31 (COG0254): KFF03_RS15935 (WP_255857910.1, 69 aa)
- RpmF, Ribosomal protein L32 (COG0333): KFF03_RS08520 (WP_255860659.1, 60 aa)
- RpmG, Ribosomal protein L33 (COG0267): KFF03_RS02190 (WP_068658359.1, 52 aa)
- RpmH, Ribosomal protein L34 (COG0230): KFF03_RS17650 (WP_068657478.1, 44 aa)
- RpmI, Ribosomal protein L35 (COG0291): KFF03_RS06470 (WP_255859901.1, 64 aa)
- RpmJ, Ribosomal protein L36 (COG0257): KFF03_RS00960 (WP_255858411.1, 38 aa)
